Organism: Mesotoga prima MesG1.Ag.4.2. Proteins placed by automatic annotation (unreviewed entries).

Sub-pathway: D-ribose 5-phosphate from beta-D-ribopyranose
Step 1 of 2: D-ribose pyranase (EC 5.4.99.62). Genes: rbsD (Theba_2590, I2F8D7)
  beta-D-ribopyranose = beta-D-ribofuranose [RHEA:25432]
Step 2 of 2: ribokinase (EC 2.7.1.15). Genes: rbsK (Theba_2099, I2F730), rbsK (Theba_2587, I2F8D4)
  D-ribose + ATP = D-ribose 5-phosphate + ADP + H(+) [RHEA:13697]

Pathway: D-ribose degradation (carbohydrate metabolism) in Mesotoga prima MesG1.Ag.4.2.
